Organism: Momordica charantia. Proteins placed by automatic annotation (unreviewed entries).

Sub-pathway: acetoacetate from (S)-3-hydroxy-3-methylglutaryl-CoA
Step 1 of 1: hydroxymethylglutaryl-CoA lyase (EC 4.1.3.4). Genes: LOC111020633 (A0A6J1DFM2), LOC111021337 (A0A6J1DIA6)
  (3S)-3-hydroxy-3-methylglutaryl-CoA = acetoacetate + acetyl-CoA [RHEA:24404]

Pathway: (S)-3-hydroxy-3-methylglutaryl-CoA degradation (metabolic intermediate metabolism) in Momordica charantia.
